Hydrolases: acting on ester bonds (EC 3.1) in the metabolic network seed_Seed243274_1 of Thermotoga maritima (strain ATCC 43589 / DSM 3109 / JCM 10099 / NBRC 100826 / MSB8)

- L-Histidinol-phosphate phosphohydrolase (rxn02160): L-histidinol phosphate + H2O => L-histidinol + phosphate [cytoplasm]. Genes: peg.797. EC 3.1.3.15
- Lysophospholipase L1 (2-acylglycerophosphotidate, n-C12:0) (periplasm) (rxn08796): 1-dodecanoyl-sn-glycerol 3-phosphate + H2O <=> sn-glycerol 3-phosphate + H(+) + dodecanoate [cytoplasm]. Genes: peg.1335. EC 3.1.1.5
- Lysophospholipase L1 (2-acylglycerophosphotidate, n-C14:0) (periplasm) (rxn08797): sn-glycerol 3-phosphate + H(+) + tetradecanoate <=> 1-tetradecanoyl-sn-glycerol 3-phosphate + H2O [cytoplasm]. Genes: peg.1335. EC 3.1.1.5
- Lysophospholipase L1 (2-acylglycerophosphotidate, n-C18:0) (periplasm) (rxn08801): sn-glycerol 3-phosphate + H(+) + octadecanoate <=> 1-octadecanoyl-sn-glycero-3-phosphate + H2O [cytoplasm]. Genes: peg.1335. EC 3.1.1.5
- Lysophospholipase L1 (2-acylglycerophosphoglycerol, n-C12:0) (periplasm) (rxn08810): sn-glycero-3-phospho-(1'-rac-glycerol) + 2 H(+) + dodecanoate <=> 1-dodecanoyl-sn-glycero-3-phospho-(1'-sn-glycerol) + H2O [cytoplasm]. Genes: peg.1335. EC 3.1.1.5
- Lysophospholipase L2 (2-acylglycerophosphotidate, n-C12:0) (rxn08817): sn-glycerol 3-phosphate + dodecanoate <=> 2-dodecanoyl-sn-glycerol 3-phosphate + H2O [cytoplasm]. Genes: peg.1335. EC 3.1.1.5
- Lysophospholipase L2 (2-acylglycerophosphotidate, n-C14:0) (rxn08818): sn-glycerol 3-phosphate + tetradecanoate <=> 2-tetradecanoyl-sn-glycerol 3-phosphate + H2O [cytoplasm]. Genes: peg.1335. EC 3.1.1.5
- Lysophospholipase L2 (2-acylglycerophosphotidate, n-C16:0) (rxn08820): hexadecanoate + sn-glycerol 3-phosphate + 3 H(+) <=> 2-hexadecanoyl-sn-glycerol 3-phosphate + H2O [cytoplasm]. Genes: peg.1335. EC 3.1.1.5
- Lysophospholipase L2 (2-acylglycerophosphotidate, n-C18:0) (rxn08822): sn-glycerol 3-phosphate + 3 H(+) + octadecanoate <=> 2-octadecanoyl-sn-glycerol 3-phosphate + H2O [cytoplasm]. Genes: peg.1335. EC 3.1.1.5
- 2'-Deoxyuridine 5'-monophosphate phosphohydrolase (rxn01521): dUMP + H2O => 2'-deoxyuridine + phosphate [cytoplasm]. Genes: peg.1646 or peg.1858. EC 3.1.3.5, 3.1.3.89, 3.1.3.2
- 2'-Deoxycytidine 5'-monophosphate phosphohydrolase (rxn01218): dCMP + H2O => 2'-deoxycytidine + phosphate [cytoplasm]. Genes: peg.1858. EC 3.1.3.5, 3.1.3.89, 3.1.3.2
- Thymidylate 5'-phosphohydrolase (rxn01145): dTMP + H2O => thymidine + phosphate [cytoplasm]. Genes: peg.1858. EC 3.1.3.5, 3.1.3.89
- 2'-Deoxyadenosine 5'-monophosphate phosphohydrolase (rxn01507): dAMP + H2O => 2'-deoxyadenosine + phosphate [cytoplasm]. Genes: peg.1858. EC 3.1.3.5, 3.1.3.89, 3.1.3.2
- dGTP triphosphohydrolase (rxn01352): H(+) + triphosphate + 2'-deoxyguanosine <=> dGTP + H2O [cytoplasm]. Genes: peg.1531. EC 3.1.5.1
- 4-Nitrophenyl phosphate phosphohydrolase (rxn02166): 4-nitrophenyl phosphate + H2O => H(+) + 4-nitrophenol + phosphate [cytoplasm]. Genes: peg.155. EC 3.1.3.41, 3.1.3.1
- Lysophospholipase L1 (2-acylglycerophosphotidate, n-C14:1) (periplasm) (rxn08798): sn-glycerol 3-phosphate + tetradecenoic acid <=> 1-(7Z-tetradecenoyl)-sn-glycero-3-phosphate(2-) + H2O [cytoplasm]. Genes: peg.1335. EC 3.1.1.5
- Lysophospholipase L1 (2-acylglycerophosphotidate, n-C16:1) (periplasm) (rxn08800): sn-glycerol 3-phosphate + hexadecenoate <=> 1-hexadec-9-enoyl-sn-glycerol 3-phosphate + H2O [cytoplasm]. Genes: peg.1335. EC 3.1.1.5
- Lysophospholipase L1 (2-acylglycerophosphotidate, n-C18:1) (periplasm) (rxn08802): sn-glycerol 3-phosphate + octadecenoate <=> 1-octadec-11-enoyl-sn-glycerol 3-phosphate + H2O [cytoplasm]. Genes: peg.1335. EC 3.1.1.5
- Lysophospholipase L1 (2-acylglycerophosphoethanolamine, n-C12:0) (periplasm) (rxn08803): sn-glycero-3-phosphoethanolamine + dodecanoate <=> 1-Acyl-sn-glycero-3-phosphoethanolamine dodecanoyl + H2O [cytoplasm]. Genes: peg.1335. EC 3.1.1.5
- Lysophospholipase L1 (2-acylglycerophosphoethanolamine, n-C14:0) (periplasm) (rxn08804): sn-glycero-3-phosphoethanolamine + tetradecanoate <=> 1-Acyl-sn-glycero-3-phosphoethanolamine tetradecanoyl + H2O [cytoplasm]. Genes: peg.1335. EC 3.1.1.5
- Lysophospholipase L1 (2-acylglycerophosphoethanolamine, n-C14:1) (periplasm) (rxn08805): sn-glycero-3-phosphoethanolamine + tetradecenoic acid <=> 1-Acyl-sn-glycero-3-phosphoethanolamine tetradec-7-enoyl + H2O [cytoplasm]. Genes: peg.1335. EC 3.1.1.5
- Lysophospholipase L1 (2-acylglycerophosphoethanolamine, n-C16:0) (periplasm) (rxn08806): hexadecanoate + sn-glycero-3-phosphoethanolamine <=> 1-Acyl-sn-glycero-3-phosphoethanolamine hexadecanoyl + H2O [cytoplasm]. Genes: peg.1335. EC 3.1.1.5
- Lysophospholipase L1 (2-acylglycerophosphoethanolamine, n-C16:1) (periplasm) (rxn08807): sn-glycero-3-phosphoethanolamine + hexadecenoate <=> 1-Acyl-sn-glycero-3-phosphoethanolamine hexadec-9-enoyl + H2O [cytoplasm]. Genes: peg.1335. EC 3.1.1.5
- Lysophospholipase L1 (2-acylglycerophosphoethanolamine, n-C18:0) (periplasm) (rxn08808): L-2-Lysophosphatidylethanolamine + H2O => sn-glycero-3-phosphoethanolamine + octadecanoate [cytoplasm]. Genes: peg.1335. EC 3.1.1.5
- Lysophospholipase L1 (2-acylglycerophosphoethanolamine, n-C18:1) (periplasm) (rxn08809): sn-glycero-3-phosphoethanolamine + octadecenoate <=> L-2-Lysophosphatidylethanolamine + H2O [cytoplasm]. Genes: peg.1335. EC 3.1.1.5
- Lysophospholipase L1 (2-acylglycerophosphoglycerol, n-C14:0) (periplasm) (rxn08811): sn-glycero-3-phospho-(1'-rac-glycerol) + tetradecanoate <=> 1-Acyl-sn-glycero-3-phosphoglycerol tetradecanoyl + H2O [cytoplasm]. Genes: peg.1335. EC 3.1.1.5
- Lysophospholipase L1 (2-acylglycerophosphoglycerol, n-C14:1) (periplasm) (rxn08812): sn-glycero-3-phospho-(1'-rac-glycerol) + tetradecenoic acid <=> 1-Acyl-sn-glycero-3-phosphoglycerol tetradec-7-enoyl + H2O [cytoplasm]. Genes: peg.1335. EC 3.1.1.5
- Lysophospholipase L1 (2-acylglycerophosphoglycerol, n-C16:0) (periplasm) (rxn08813): hexadecanoate + sn-glycero-3-phospho-(1'-rac-glycerol) <=> 1-Acyl-sn-glycero-3-phosphoglycerol hexadecanoyl + H2O [cytoplasm]. Genes: peg.1335. EC 3.1.1.5
- Lysophospholipase L1 (2-acylglycerophosphoglycerol, n-C16:1) (periplasm) (rxn08814): sn-glycero-3-phospho-(1'-rac-glycerol) + hexadecenoate <=> 1-Acyl-sn-glycero-3-phosphoglycerol hexadec-9-enoyl + H2O [cytoplasm]. Genes: peg.1335. EC 3.1.1.5
- Lysophospholipase L1 (2-acylglycerophosphoglycerol, n-C18:0) (periplasm) (rxn08815): sn-glycero-3-phospho-(1'-rac-glycerol) + octadecanoate <=> 1-Acyl-sn-glycero-3-phosphoglycerol octadecanoyl + H2O [cytoplasm]. Genes: peg.1335. EC 3.1.1.5
- Lysophospholipase L1 (2-acylglycerophosphoglycerol, n-C18:1) (periplasm) (rxn08816): sn-glycero-3-phospho-(1'-rac-glycerol) + octadecenoate <=> 1-Acyl-sn-glycero-3-phosphoglycerol octadec-11-enoyl + H2O [cytoplasm]. Genes: peg.1335. EC 3.1.1.5
- Lysophospholipase L2 (2-acylglycerophosphotidate, n-C14:1) (rxn08819): sn-glycerol 3-phosphate + tetradecenoic acid <=> 2-tetradec-7-enoyl-sn-glycerol 3-phosphate + H2O [cytoplasm]. Genes: peg.1335. EC 3.1.1.5
- Lysophospholipase L2 (2-acylglycerophosphotidate, n-C16:1) (rxn08821): sn-glycerol 3-phosphate + hexadecenoate <=> 2-hexadec-9-enoyl-sn-glycerol 3-phosphate + H2O [cytoplasm]. Genes: peg.1335. EC 3.1.1.5
- Lysophospholipase L2 (2-acylglycerophosphotidate, n-C18:1) (rxn08823): sn-glycerol 3-phosphate + octadecenoate <=> 2-octadec-11-enoyl-sn-glycerol 3-phosphate + H2O [cytoplasm]. Genes: peg.1335. EC 3.1.1.5
- Lysophospholipase L2 (2-acylglycerophosphoethanolamine, n-C12:0) (rxn08838): sn-glycero-3-phosphoethanolamine + dodecanoate <=> 2-Acyl-sn-glycero-3-phosphoethanolamine dodecanoyl + H2O [cytoplasm]. Genes: peg.1335. EC 3.1.1.5
- Lysophospholipase L2 (2-acylglycerophosphoethanolamine, n-C14:0) (rxn08839): sn-glycero-3-phosphoethanolamine + tetradecanoate <=> 2-Acyl-sn-glycero-3-phosphoethanolamine tetradecanoyl + H2O [cytoplasm]. Genes: peg.1335. EC 3.1.1.5
- Lysophospholipase L2 (2-acylglycerophosphoethanolamine, n-C14:1) (rxn08840): sn-glycero-3-phosphoethanolamine + tetradecenoic acid <=> 2-Acyl-sn-glycero-3-phosphoethanolamine tetradec-7-enoyl + H2O [cytoplasm]. Genes: peg.1335. EC 3.1.1.5
- Lysophospholipase L2 (2-acylglycerophosphoethanolamine, n-C16:1) (rxn08842): sn-glycero-3-phosphoethanolamine + hexadecenoate <=> 2-Acyl-sn-glycero-3-phosphoethanolamine hexadec-9-enoyl + H2O [cytoplasm]. Genes: peg.1335. EC 3.1.1.5
- Lysophospholipase L2 (2-acylglycerophosphoethanolamine, n-C18:1) (rxn08844): sn-glycero-3-phosphoethanolamine + octadecenoate <=> 2-Acyl-sn-glycero-3-phosphoethanolamine octadec-11-enoyl + H2O [cytoplasm]. Genes: peg.1335. EC 3.1.1.5
- Lysophospholipase L2 (2-acylglycerophosphoglycerol, n-C12:0) (rxn08845): sn-glycero-3-phospho-(1'-rac-glycerol) + dodecanoate <=> 2-Acyl-sn-glycero-3-phosphoglycerol dodecanoyl + H2O [cytoplasm]. Genes: peg.1335. EC 3.1.1.5
- Lysophospholipase L2 (2-acylglycerophosphoglycerol, n-C14:0) (rxn08846): sn-glycero-3-phospho-(1'-rac-glycerol) + tetradecanoate <=> 2-Acyl-sn-glycero-3-phosphoglycerol tetradecanoyl + H2O [cytoplasm]. Genes: peg.1335. EC 3.1.1.5
- Lysophospholipase L2 (2-acylglycerophosphoglycerol, n-C14:1) (rxn08847): sn-glycero-3-phospho-(1'-rac-glycerol) + tetradecenoic acid <=> 2-Acyl-sn-glycero-3-phosphoglycerol tetradec-7-enoyl + H2O [cytoplasm]. Genes: peg.1335. EC 3.1.1.5
- Lysophospholipase L2 (2-acylglycerophosphoglycerol, n-C16:0) (rxn08848): hexadecanoate + sn-glycero-3-phospho-(1'-rac-glycerol) <=> 2-Acyl-sn-glycero-3-phosphoglycerol hexadecanoyl + H2O [cytoplasm]. Genes: peg.1335. EC 3.1.1.5
- Lysophospholipase L2 (2-acylglycerophosphoglycerol, n-C16:1) (rxn08849): sn-glycero-3-phospho-(1'-rac-glycerol) + hexadecenoate <=> 2-Acyl-sn-glycero-3-phosphoglycerol hexadec-9-enoyl + H2O [cytoplasm]. Genes: peg.1335. EC 3.1.1.5
- Lysophospholipase L2 (2-acylglycerophosphoglycerol, n-C18:0) (rxn08850): sn-glycero-3-phospho-(1'-rac-glycerol) + octadecanoate <=> 2-Acyl-sn-glycero-3-phosphoglycerol octadecanoyl + H2O [cytoplasm]. Genes: peg.1335. EC 3.1.1.5
- Lysophospholipase L2 (2-acylglycerophosphoglycerol, n-C18:1) (rxn08851): sn-glycero-3-phospho-(1'-rac-glycerol) + octadecenoate <=> 2-Acyl-sn-glycero-3-phosphoglycerol octadec-11-enoyl + H2O [cytoplasm]. Genes: peg.1335. EC 3.1.1.5
- Lysophospholipase L1 (2-acylglycerophosphotidate, n-C16:0) (periplasm) (rxn08799): hexadecanoate + sn-glycerol 3-phosphate <=> 1-hexadecanoyl-sn-glycerol 3-phosphate + H2O [cytoplasm]. Genes: peg.1335. EC 3.1.1.5
- Lysophospholipase L2 (2-acylglycerophosphoethanolamine, n-C16:0) (rxn08841): hexadecanoate + sn-glycero-3-phosphoethanolamine + H(+) <=> 2-hexadecanoyl-sn-glycero-3-phosphoethanolamine + H2O [cytoplasm]. Genes: peg.1335. EC 3.1.1.5
- Lysophospholipase L2 (2-acylglycerophosphoethanolamine, n-C18:0) (rxn08843): sn-glycero-3-phosphoethanolamine + H(+) + octadecanoate <=> 2-octadecanoyl-sn-glycero-3-phosphoethanolamine zwitterion + H2O [cytoplasm]. Genes: peg.1335. EC 3.1.1.5
- 2'-Deoxyguanosine 5'-monophosphate phosphohydrolase (rxn01445): dGMP + H2O => 2'-deoxyguanosine + phosphate [cytoplasm]. Genes: peg.1858. EC 3.1.3.5, 3.1.3.89, 3.1.3.2
- 3-Deoxy-D-manno-octulosonate-8-phosphate 8-phosphohydrolase (rxn02404): 3-deoxy-alpha-D-manno-2-octulosonate-8-phosphate + H2O => 3-deoxy-D-manno-octulosonate + phosphate [cytoplasm]. EC 3.1.3.45
- [Acyl-carrier-protein] 4'-pantetheine-phosphohydrolase (rxn06022): Apoprotein [acyl carrier protein] + (R)-4'-phosphopantetheine <=> ACP + H2O [cytoplasm]. EC 3.1.4.14
- Guanosine 5'-monophosphate phosphohydrolase (rxn00913): GMP + H2O => guanosine + phosphate [cytoplasm]. Genes: peg.1858. EC 3.1.3.5, 3.1.3.2
- Nicotinamide ribonucleotide phosphohydrolase (rxn01670): beta-nicotinamide D-ribonucleotide + H2O => beta-nicotinamide D-riboside + phosphate [cytoplasm]. Genes: peg.1858. EC 3.1.3.5
- Nicotinate D-ribonucleotide phosphohydrolase (rxn02400): nicotinate beta-D-ribonucleotide + H2O => beta-D-ribosylnicotinate + phosphate [cytoplasm]. Genes: peg.1858. EC 3.1.3.5
- Xanthosine 5'-phosphate phosphohydrolase (rxn01961): XMP + H2O => xanthosine + phosphate [cytoplasm]. Genes: peg.1858. EC 3.1.3.5
- Inosine 5'-monophosphate phosphohydrolase (rxn00831): IMP + H2O => inosine + phosphate [cytoplasm]. Genes: peg.1858. EC 3.1.3.5, 3.1.3.99
- Uridine 5'-monophosphate phosphohydrolase (rxn00708): UMP + H2O => uridine + phosphate [cytoplasm]. Genes: peg.1858. EC 3.1.3.5, 3.1.3.2, 3.1.3.91
- Adenosine 5'-monophosphate phosphohydrolase (rxn00132): AMP + H2O => adenosine + phosphate [cytoplasm]. Genes: peg.1858. EC 3.1.3.5, 3.1.3.2
- 6-Phospho-D-glucono-1,5-lactone lactonohydrolase (rxn01476): 6-phospho-D-glucono-1,5-lactone + H2O <=> 6-phospho-D-gluconate + H(+) [cytoplasm]. Genes: peg.1144. EC 3.1.1.31
- sn-Glycero-3-phosphocholine glycerophosphohydrolase (rxn00758): sn-glycerol 3-phosphate + H(+) + choline <=> sn-glycerol 3-phosphocholine + H2O [cytoplasm]. Genes: peg.1605. EC 3.1.4.46, 3.1.4.2
- Glycerophosphodiester phosphodiesterase (rxn08669): sn-glycero-3-phospho-(1'-rac-glycerol) + H2O <=> sn-glycerol 3-phosphate + H(+) + glycerol [cytoplasm]. Genes: peg.1605. EC 3.1.4.46
- D-glycero-beta-D-manno-heptose 1,7-bisphosphate 7-phosphohydrolase (rxn03919): D-glycero-beta-D-manno-heptose 1,7-bisphosphate + H2O => D-glycero-beta-D-manno-heptose 1-phosphate + phosphate [cytoplasm]. EC 3.1.3.82
- 1D-myo-Inositol 1-phosphate phosphohydrolase (rxn00881): 1D-myo-inositol 1-phosphate + H2O => myo-inositol + phosphate [cytoplasm]. Genes: peg.1400. EC 3.1.3.25
- 1D-myo-Inositol 4-phosphate phosphohydrolase (rxn00882): 1D-myo-inositol 4-phosphate + H2O => myo-inositol + phosphate [cytoplasm]. Genes: peg.1400. EC 3.1.3.25
- 1D-myo-Inositol 3-phosphate phosphohydrolase (rxn00883): 1D-myo-inositol 3-phosphate + H2O => myo-inositol + phosphate [cytoplasm]. Genes: peg.1400. EC 3.1.3.25
- sn-Glycero-3-phosphoethanolamine glycerophosphohydrolase (rxn01073): sn-glycero-3-phosphoethanolamine + H2O <=> sn-glycerol 3-phosphate + H(+) + ethanolamine [cytoplasm]. Genes: peg.1605. EC 3.1.4.2, 3.1.4.46
- 2-Amino-4-hydroxy-6-(erythro-1,2,3-trihydroxypropyl) dihydropteridine triphosphate phosphohydrolase (alkaline optimum) (rxn03167): 7,8-Dihydroneopterin 3'-triphosphate + 3 H2O => Dihydroneopterin + 3 H(+) + 3 phosphate [cytoplasm]. Genes: peg.155. EC 3.1.3.1
- Cytidine-5'-monophosphate phosphohydrolase (rxn00363): CMP + H2O => cytidine + phosphate [cytoplasm]. Genes: peg.1858. EC 3.1.3.5, 3.1.3.91, 3.1.3.2
- Glycerone phosphate phosphohydrolase (rxn00743): dihydroxyacetone phosphate + H2O => dihydroxyacetone + phosphate [cytoplasm]. Genes: peg.155. EC 3.1.3.1
